Folate Metabolism in Dethiosulfovibrio peptidovorans DSM 11002
Subsystem of EMBL GEMs Dethiosulfovibrio peptidovorans DSM 11002, a genome-scale metabolic model of Dethiosulfovibrio peptidovorans DSM 11002. It holds 11 reactions and 12 genes.
The model file names no subsystems; reactions are grouped by the subsystem or pathway that their identifiers have in BiGG, VMH, KEGG or MetaCyc, so a group may be only a fragment of its pathway.

1. Alkaline phosphatase  Dihydroneopterin, EC 3.1.3.1
   2-Amino-4-hydroxy-6-(erythro-1,2,3-trihydroxypropyl)dihydropteridine triphosphate + 3 H2O → Dihydroneopterin + 2 H+ + 3 Phosphate  (cytosol)
   Genes: WP_005659707.1

2. Formimidoyltransferase cyclodeaminase reversible, EC 4.3.1.4
   2 H+ + 5forthf c → 5,10-Methenyltetrahydrofolate + Ammonium  (cytosol)

3. Methenyltetrahydrofolate cyclohydrolase, EC 3.5.4.9
   H2O + 5,10-Methenyltetrahydrofolate ⇌ 10-Formyltetrahydrofolate + H+  (cytosol)
   Genes: WP_005660808.1 or WP_005660977.1

4. Methylenetetrahydrofolate dehydrogenase (NADP), EC 1.5.1.5
   5,10-Methylenetetrahydrofolate + NADP+ ⇌ 5,10-Methenyltetrahydrofolate + NADPH  (cytosol)
   Genes: WP_005660808.1

5. Glycolaldehyde dehydrogenase, EC 1.2.1.21
   Glycolaldehyde + H2O + NAD+ → Glycolate + 2 H+ + NADH  (cytosol)

6. Formimidoyltransferase cyclodeaminase, EC 4.3.1.4
   L-Glutamate + 5forthf c ⇌ H+ + 5,6,7,8-Tetrahydrofolate + N-Formimidoyl-L-glutamate  (cytosol)
   Genes: WP_005661063.1

7. Formate-tetrahydrofolate ligase, EC 6.3.4.3
   ATP + Formate + 5,6,7,8-Tetrahydrofolate → 10-Formyltetrahydrofolate + ADP + Phosphate  (cytosol)
   Genes: WP_005660808.1 or WP_005660974.1

8. Glycine Cleavage System, EC 2.1.2.10
   Glycine + NAD+ + 5,6,7,8-Tetrahydrofolate → CO2 + 5,10-Methylenetetrahydrofolate + NADH + Ammonium  (cytosol)
   Genes: WP_005658656.1 and WP_005658659.1 and WP_005658661.1 and WP_005658663.1 and WP_005661591.1

9. Methylenetetrahydrofolate dehydrogenase  NAD, EC 1.5.1.15
   5,10-Methylenetetrahydrofolate + NAD+ → 5,10-Methenyltetrahydrofolate + NADH  (cytosol)
   Genes: WP_005660808.1

10. 2-amino-4-hydroxy-6-hydroxymethyldihydropteridine diphosphokinase
   ATP + 2 Amino 4 hydroxy 6 hydroxymethyl 7 8 dihydropteridine → AMP + H+ + 2 Amino 4 hydroxy 6 hydroxymethyl 7 8 dihydropteridine diphosphate  (cytosol)
   Genes: WP_005660913.1

11. Dihydropteroate synthase, EC 2.5.1.15
   4-Aminobenzoate + 2 Amino 4 hydroxy 6 hydroxymethyl 7 8 dihydropteridine diphosphate → Dihydropteroate + Diphosphate  (cytosol)
   Genes: WP_005660915.1